# Oxidative phosphorylation - Clostridium gelidum
KEGG pathway cgel00190
Organism: Clostridium gelidum (Prokaryotes > Bacteria > Clostridia > Clostridium)
Projected from a reference pathway through KEGG orthologs, so not all of it need apply to this organism.
Class: Metabolism > Energy metabolism

## Reactions
* Ubiquinone + NADH + H+ => Ubiquinol + NAD+. Ubiquinone + NADH + H+ + 4 H+ <=> Ubiquinol + NAD+ + 4 H+ (R11945, EC 7.1.1.2). Catalysed by NADH-quinone oxidoreductase subunit E: psyc5s11_14400; NADH-quinone oxidoreductase subunit F: psyc5s11_14410; NADH-quinone oxidoreductase subunit G: psyc5s11_14420.

## Other genes on the map
* atpA_2 (psyc5s11_05760): ATP synthase subunit alpha [K02111; EC 7.1.2.2, 7.2.2.1]
* atpD (psyc5s11_05780): ATP synthase subunit beta [K02112; EC 7.1.2.2, 7.2.2.1]
* atpG (psyc5s11_05770): ATP synthase gamma chain [K02115]
* atpH (psyc5s11_05750): ATP synthase subunit delta [K02113]
* atpA_1 (psyc5s11_05720): ATP synthase subunit a [K02108]
* atpF (psyc5s11_05740): ATP synthase subunit b [K02109]
* psyc5s11_05730: hypothetical protein [K02110]
* atpA_3 (psyc5s11_35980): V-type ATP synthase alpha chain [K02117; EC 7.1.2.2, 7.2.2.1]
* atpB (psyc5s11_35970): V-type ATP synthase beta chain [K02118]
* ntpC (psyc5s11_36000): ATP synthase subunit C [K02119]
* ntpD (psyc5s11_35960): V-type ATP synthase subunit D [K02120]
* atpE (psyc5s11_36010): V-type ATP synthase subunit E [K02121]
* ntpG (psyc5s11_35990): V-type ATP synthase subunit F [K02122]
* psyc5s11_36040: ATP synthase archaeal subunit H [K02107]
* ntpI (psyc5s11_36030): V-type ATP synthase subunit I [K02123]
* psyc5s11_36020: V-type ATP synthase subunit K [K02124]
* psyc5s11_23340: hypothetical protein [K01507; EC 3.6.1.1]
* psyc5s11_46390: manganese-dependent inorganic pyrophosphatase [K15986; EC 3.6.1.1]
* psyc5s11_39440: RNA degradosome polyphosphate kinase [K00937; EC 2.7.4.1]

## Modules complete in this genome
* V/A-type ATPase, prokaryotes (M00159)
